# NOD-like receptor signaling pathway - Bucephala clangula (common goldeneye)
KEGG pathway bcla04621
Organism: Bucephala clangula (common goldeneye) (Eukaryotes > Animals > Birds > Anseriformes)
The steps and any description are KEGG's general ones. This genome's genes are matched to them by orthology.
Only part of this genome's gene assignments is listed here.
Class: Organismal Systems > Immune system

Specific families of pattern recognition receptors are responsible for detecting various pathogens and generating innate immune responses. The intracellular NOD-like receptor (NLR) family contains more than 20 members in mammals and plays a pivotal role in the recognition of intracellular ligands. NOD1 and NOD2, two prototypic NLRs, sense the cytosolic presence of the bacterial peptidoglycan fragments that escaped from endosomal compartments, driving the activation of NF-{kappa}B and MAPK, cytokine production and apoptosis. On the other hand, a different set of NLRs induces caspase-1 activation through the assembly of multiprotein complexes called inflammasomes. The activated of caspase-1 regulates maturation of the pro-inflammatory cytokines IL-1B, IL-18 and drives pyroptosis.

Interactions and regulation (reference wiring, genes placed by orthology):
* Key: -> activation, -| inhibition, => induced expression, =| repressed expression, --- binding, -+- dissociation, ..> indirect effect, -/- lost interaction, ... state change.
* ATG16L1 --- ATG5
* ATG16L1 -> GABARAPL1/GABARAPL2
* ATG5 -> GABARAPL1/GABARAPL2
* CHUK/IKBKB phosphorylates NFKBIA
* NFKBIA -+- NFKB1/RELA
* NFKB1/RELA -> LOC308453603; IL18; IL6; LOC308443035/LOC308443126; LOC308451624; LOC308444142/LOC308444143
* NLRX1 -| MAVS
* MAVS -> TRAF3
* ATP -> P2RX7
* PLCB2/PLCB4/PLCB1 -> D-myo-Inositol 1,4,5-trisphosphate
* D-myo-Inositol 1,4,5-trisphosphate -> ITPR1/ITPR2
* ITPR1/ITPR2 -> Calcium cation
* RNASEL -> DHX33
* DHX33 --- MAVS
* MAVS --- MFN1
* CASP8/LOC308445780 --- FADD
* IFNAR2 -> JAK1; TYK2
* JAK1 --- TYK2
* JAK1 -> STAT1
* L-Homocysteine -> CYBB
* CYBB --- CYBA
* NFKBIA -> NFKB1/RELA (dissociation)
* MYD88 -> IRAK4
* TBK1 -> NFKB1/RELA

Genes:
* RNASEL (308446526): ribonuclease L [K01165]
* CTSB (308455071): cathepsin B [K01363; EC 3.4.22.1]
* BCL2 (308440833): apoptosis regulator Bcl-2 [K02161]
* FADD (308444883): FAS-associated death domain protein [K02373]
* NFKB1 (308443135): nuclear factor NF-kappa-B p105 subunit [K02580]
* TRAF2 (308451263): TNF receptor-associated factor 2 [K03173; EC 2.3.2.27]
* TRAF3 (308444318): TNF receptor-associated factor 3 [K03174]
* MAPK1 (308450665): mitogen-activated protein kinase 1/3 [K04371; EC 2.7.11.24]
* CASP8 (308445779): caspase 8 [K04398; EC 3.4.22.61]
* LOC308445780 (308445780): caspase 8 [K04398; EC 3.4.22.61]
* TAB1 (308442490): TAK1-binding protein 1 [K04403]
* TAB2 (308456655): TAK1-binding protein 2 [K04404]
* MAPK10 (308442578): mitogen-activated protein kinase 8/9/10 (c-Jun N-terminal kinase) [K04440; EC 2.7.11.24]
* MAPK8 (308446074): mitogen-activated protein kinase 8/9/10 (c-Jun N-terminal kinase) [K04440; EC 2.7.11.24]
* MAPK9 (308449251): mitogen-activated protein kinase 8/9/10 (c-Jun N-terminal kinase) [K04440; EC 2.7.11.24]
* MAPK11 (308442020): p38 MAP kinase [K04441; EC 2.7.11.24]
* MAPK12 (308442021): p38 MAP kinase [K04441; EC 2.7.11.24]
* MAPK13 (308452598): p38 MAP kinase [K04441; EC 2.7.11.24]
* MAPK14 (308452785): p38 MAP kinase [K04441; EC 2.7.11.24]
* CHUK (308446342): inhibitor of nuclear factor kappa-B kinase subunit alpha [K04467; EC 2.7.11.10]
* LOC308453603 (308453603): interleukin 1 beta [K04519]
* BCL2L1 (308450158): Bcl-2-like 1 (apoptosis regulator Bcl-X) [K04570]
* XIAP (308448861): E3 ubiquitin-protein ligase XIAP [K04725; EC 2.3.2.27]
* MYD88 (308443859): myeloid differentiation primary response protein MyD88 [K04729]
* IRAK4 (308441888): interleukin-1 receptor-associated kinase 4 [K04733; EC 2.7.11.1]
* NFKBIA (308445005): NF-kappa-B inhibitor alpha [K04734]
* RELA (308454846): transcription factor p65 [K04735]
* ITPR1 (308447568): inositol 1,4,5-triphosphate receptor type 1 [K04958]
* ITPR2 (308449192): inositol 1,4,5-triphosphate receptor type 2 [K04959]
* TRPM7 (308448253): transient receptor potential cation channel subfamily M member 7 [K04982; EC 2.7.11.1]
* IFNAR2 (308449896): interferon receptor 2 [K05131]
* P2RX7 (308450357): P2X purinoceptor 7 [K05220]
* IL6 (308443740): interleukin 6 [K05405]
* TBK1 (308441728): TANK-binding kinase 1 [K05410; EC 2.7.11.10]
* IL18 (308452109): interleukin 18 [K05482]
* TICAM1 (308453372): toll-like receptor adapter molecule 1 [K05842]
* PLCB2 (308445179): phosphatidylinositol phospholipase C, beta [K05858; EC 3.1.4.11]
* PLCB4 (308452901): phosphatidylinositol phospholipase C, beta [K05858; EC 3.1.4.11]
* PLCB1 (308457239): phosphatidylinositol phospholipase C, beta [K05858; EC 3.1.4.11]
* VDAC1 (308449460): voltage-dependent anion channel protein 1 [K05862]
* PRKCD (308447668): novel protein kinase C delta type [K06068; EC 2.7.11.13]
* YWHAE (308451740): 14-3-3 protein epsilon [K06630]
* IKBKB (308453702): inhibitor of nuclear factor kappa-B kinase subunit beta [K07209; EC 2.7.11.10]
* CYBA (308448401): cytochrome b-245, alpha polypeptide [K08009]
* ATG5 (308440523): autophagy-related protein 5 [K08339]
* GABARAPL1 (308442621): GABA(A) receptor-associated protein [K08341]
* GABARAPL2 (308448614): GABA(A) receptor-associated protein [K08341]
* TRAF5 (308456775): TNF receptor-associated factor 5 [K09849]
* LOC308443035 (308443035): interleukin 8 [K10030]
* LOC308443126 (308443126): interleukin 8 [K10030]
* JAK1 (308446901): Janus kinase 1 [K11217; EC 2.7.10.2]
* TYK2 (308454757): non-receptor tyrosine-protein kinase TYK2 [K11219; EC 2.7.10.2]
* STAT1 (308445462): signal transducer and activator of transcription 1 [K11220]
* TNFAIP3 (308453300): tumor necrosis factor, alpha-induced protein 3 [K11859; EC 3.4.19.12]
* LOC308451624 (308451624): C-C motif chemokine 5 [K12499]
* MAVS (308442668): mitochondrial antiviral-signaling protein [K12648]
* TANK (308445493): TRAF family member-associated NF-kappa-B activator [K12650]
* NLRX1 (308452183): NLR family member X1 [K12653]
* TAB3 (308450560): TAK1-binding protein 3 [K12793]
* CARD9 (308451095): caspase recruitment domain-containing protein 9 [K12794]
* PSTPIP1 (308447906): proline-serine-threonine phosphatase interacting protein 1 [K12804]
* LOC308444142 (308444142): cathelicidin antimicrobial peptide [K13916]
* LOC308444143 (308444143): cathelicidin antimicrobial peptide [K13916]
* VDAC2 (308446299): voltage-dependent anion channel protein 2 [K15040]
* VDAC3 (308453703): voltage-dependent anion channel protein 3 [K15041]
* BIRC2 (308447019): baculoviral IAP repeat-containing protein 2/3 [K16060]
* DHX33 (308451452): ATP-dependent RNA helicase DHX33 [K17820; EC 5.6.2.6]
* ATG16L1 (308447373): autophagy-related protein 16-1 [K17890]
* MCU (308445845): calcium uniporter protein, mitochondrial [K20858]
* TP53BP1 (308448255): tumor suppressor p53-binding protein 1 [K20915]
* MFN1 (308447402): mitofusin 1 [K21356; EC 3.6.5.-]
* CYBB (308441317): NADPH oxidase 2 [K21421; EC 1.-.-.-]
* PKN2 (308446887): serine/threonine-protein kinase N2 [K23691; EC 2.7.11.13]
